One subsystem of EMBL GEMs Thermovibrio ammonificans HB 1, a genome-scale metabolic model of Thermovibrio ammonificans HB 1: 11 reactions and 8 genes.
The model file names no subsystems; reactions are grouped by the subsystem or pathway that their identifiers have in BiGG, VMH, KEGG or MetaCyc, so a group may be only a fragment of its pathway.

- Chorismate + H+ + IMP + Phosphoenolpyruvate -> CO2 + 2 Phosphate + Pyruvate + Futalosine in the cytosol. Futalosine synthase, encoded by WP_013537394.1.
- H2O + Futalosine -> Hypoxanthine + De-hypoxanthine futalosine in the cytosol. Futalosine hydrolase (EC 3.2.2.26), no gene assigned.
- 2 S-Adenosyl-L-methionine + 2 Flavodoxin reduced + De-hypoxanthine futalosine -> 2 5'-Deoxyadenosine + 2 Flavodoxin semi oxidized + 2 L-Methionine + Cyclic de-hypoxanthine futalosine in the cytosol. Dehypoxanthinylfutalosine cyclase, encoded by WP_013536914.1 or WP_013537723.1.
- Cyclic de-hypoxanthine futalosine -> 1,4-Dihydroxy-2-naphthoate + D-Glyceraldehyde in the cytosol. 1,4-dihydroxy-6-naphthoate synthase, no gene assigned.
- 4-Amino-5-hydroxymethyl-2-methylpyrimidine + CTP -> 4-Amino-2-methyl-5-phosphomethylpyrimidine + CDP + H+ in the cytosol. Hydroxymethylpyrimidine kinase (CTP), encoded by WP_013537967.1.
- 4-Amino-5-hydroxymethyl-2-methylpyrimidine + UTP -> 4-Amino-2-methyl-5-phosphomethylpyrimidine + H+ + UDP in the cytosol. Hydroxymethylpyrimidine kinase (UTP), encoded by WP_013537967.1.
- 4-Amino-5-hydroxymethyl-2-methylpyrimidine + GTP -> 4-Amino-2-methyl-5-phosphomethylpyrimidine + GDP + H+ in the cytosol. Hydroxymethylpyrimidine kinase (GTP), encoded by WP_013537967.1.
- 2-C-methyl-D-erythritol 2,4-cyclodiphosphate + H+ + Ferredoxin (reduced form 4:2) -> 1-hydroxy-2-methyl-2-(E)-butenyl 4-diphosphate + H2O + Ferredoxin (oxidized form 4:2) in the cytosol. 2C-methyl-D-erythritol 2,4 cyclodiphosphate dehydratase, encoded by WP_013537363.1.
- Flavin adenine dinucleotide reduced + H+ + 5,10-Methylenetetrahydrofolate -> 5-Methyltetrahydrofolate + Flavin adenine dinucleotide oxidized in the cytosol. 5,10-methylenetetrahydrofolate reductase (FADH2) (EC 1.7.99.5), encoded by WP_013537672.1.
- D-4'-Phosphopantothenate + CTP + L-Cysteine -> N-((R)-4-Phosphopantothenoyl)-L-cysteine + CDP + H+ + Phosphate in the cytosol. Phosphopantothenate-cysteine ligase (EC 6.3.2.5), encoded by WP_013537788.1.
- 3 Flavin adenine dinucleotide oxidized + Protoporphyrinogen IX -> 3 Flavin adenine dinucleotide reduced + Protoporphyrin in the cytosol. Protoporphyrinogen oxidase (anaerobic, FAD), encoded by WP_013537769.1.

Subsystem: Vitamins and Cofactor Biosynthesis